Phosphatidylglycerol biosynthesis in Kushneria phosphatilytica

Class: Phospholipid metabolism. Proteins placed by automatic annotation (unreviewed entries).

Sub-pathway: phosphatidylglycerol from CDP-diacylglycerol
Step 2 of 2: phosphatidylglycerophosphatase (EC 3.1.3.27). Genes: FY550_11915 (A0A1S1NPE0)
  a 1,2-diacyl-sn-glycero-3-phospho-(1'-sn-glycero-3'-phosphate) + H2O = a 1,2-diacyl-sn-glycero-3-phospho-(1'-sn-glycerol) + phosphate [RHEA:33751]
